10089 (GEMsforTrophicLevels): Androgen metabolism
Organism: Mus caroli
14 reactions and 15 genes.

1. Steroid 17Alpha-Monooxygenase (HMR_1944), EC 1.14.99.9
   H+ + NADPH + O2 + pregnenolone => 17alpha-hydroxypregnenolone + H2O + NADP+  (cytosol)
   Genes: MGP_CAROLIEiJ_G0023042
   Evidence: PMID 10406467

2. 17Alpha-Hydroxypregnenolone Acetaldehyde-Lyase (HMR_1958), EC 4.1.2.30
   17alpha-hydroxypregnenolone + 2 H+ + 2 NADPH + O2 => acetaldehyde + dehydroepiandrosterone + 2 H2O + 2 NADP+  (cytosol)
   Genes: MGP_CAROLIEiJ_G0023042
   Evidence: PMID 10406467, 9536209

3. HMR_1969, EC 2.8.2.4
   dehydroepiandrosterone + PAPS => dehydroepiandrosterone sulfate + H+ + PAP  (cytosol)
   Genes: LOC110295280 [MGP_CAROLIEiJ_G0027357]
   Evidence: PMID 7589785, 10049998

4. HMR_1959, EC 1.14.99.-
   17alpha-hydroxypregnenolone + NADPH + O2 => acetate + dehydroepiandrosterone + H2O + NADP+  (cytosol)
   Genes: MGP_CAROLIEiJ_G0023042 or Bco2 [MGP_CAROLIEiJ_G0032184]
   Evidence: PMID 7578007, 10049998

5. Alcohol Sulfotransferase (HMR_1962), EC 2.8.2.2
   17alpha-hydroxypregnenolone + PAPS => 17alpha-hydroxypregnenolone sulfate + H+ + PAP  (cytosol)
   Genes: Sult2b1 [MGP_CAROLIEiJ_G0029743]
   Evidence: PMID 1606923, 10049998

6. HMR_1945, EC 1.14.99.9
   H+ + NADPH + O2 + pregnenolone => 17alpha-hydroxypregnenolone + H2O + NADP+  (endoplasmic reticulum)
   Genes: MGP_CAROLIEiJ_G0023042

7. HMR_1960, EC 1.14.99.-
   17alpha-hydroxypregnenolone + NADPH + O2 <=> acetate + dehydroepiandrosterone + H2O + NADP+  (endoplasmic reticulum)
   Genes: MGP_CAROLIEiJ_G0023042 or Bco2 [MGP_CAROLIEiJ_G0032184]
   Evidence: PMID 7578007, 10049998

8. HMR_1952, EC 2.8.2.2
   PAPS + pregnenolone => H+ + PAP + pregnenolone sulfate  (cytosol)
   Genes: Sult2b1 [MGP_CAROLIEiJ_G0029743]

9. HMR_1973, EC 1.1.1.62, 1.1.1.64
   4-androstene-3,17-dione + H+ + NADPH => NADP+ + testosterone  (cytosol)
   Genes: Hsd17b7 [MGP_CAROLIEiJ_G0014834] or MGP_CAROLIEiJ_G0015915 or Hsd17b1 [MGP_CAROLIEiJ_G0017194] or Hsd17b3 [MGP_CAROLIEiJ_G0018636] or Hsd17b8 [MGP_CAROLIEiJ_G0021437] or MGP_CAROLIEiJ_G0023996 or MGP_CAROLIEiJ_G0027472 or Hsd17b2 [MGP_CAROLIEiJ_G0031612]
   Evidence: PMID 2197970, 8547185, 8075637, 9536209, 10049998

10. 3-Oxo-5Alpha-Steroid 4-Dehydrogenase (NADP+) (HMR_1976), EC 1.3.1.22
   H+ + NADPH + testosterone => 5-alpha-dihydrotestosterone + NADP+  (cytosol)
   Genes: Srd5a1 [MGP_CAROLIEiJ_G0018691] or Srd5a2 [MGP_CAROLIEiJ_G0021872]
   Evidence: PMID 2339109, 1944596, 9208814, 17986282, 9536209

11. HMR_1974, EC 1.1.1.62, 1.1.1.64
   4-androstene-3,17-dione + H+ + NADPH => NADP+ + testosterone  (endoplasmic reticulum)
   Genes: Hsd17b7 [MGP_CAROLIEiJ_G0014834] or MGP_CAROLIEiJ_G0015915 or Hsd17b1 [MGP_CAROLIEiJ_G0017194] or Hsd17b3 [MGP_CAROLIEiJ_G0018636] or Hsd17b8 [MGP_CAROLIEiJ_G0021437] or MGP_CAROLIEiJ_G0023996 or MGP_CAROLIEiJ_G0027472 or Hsd17b2 [MGP_CAROLIEiJ_G0031612]
   Evidence: PMID 10049998

12. HMR_1977, EC 1.3.1.22
   H+ + NADPH + testosterone => 5-alpha-dihydrotestosterone + NADP+  (endoplasmic reticulum)
   Genes: Srd5a1 [MGP_CAROLIEiJ_G0018691] or Srd5a2 [MGP_CAROLIEiJ_G0021872]
   Evidence: PMID 2339109, 1944596, 9208814, 17986282, 9536209

13. Delta4-3-Oxosteroid 5Beta-Reductase (HMR_2014), EC 1.3.1.3, 1.3.99.6
   4-androstene-3,17-dione + H+ + NADPH <=> 5alpha-androstane-3,17-dione + NADP+  (cytosol)
   Genes: Akr1d1 [MGP_CAROLIEiJ_G0028226]

14. HMR_2015, EC 1.3.1.22
   4-androstene-3,17-dione + H+ + NADPH <=> 5alpha-androstane-3,17-dione + NADP+  (endoplasmic reticulum)
   Genes: Srd5a1 [MGP_CAROLIEiJ_G0018691] or Srd5a2 [MGP_CAROLIEiJ_G0021872]